AMP biosynthesis via salvage pathway in Helicobacter marmotae

Class: Purine metabolism. Proteins placed by automatic annotation (unreviewed entries).

Sub-pathway: AMP from ADP
Step 1 of 1: adenylate kinase (EC 2.7.4.3). Genes: adk (CQA63_02135, A0A3D8I7Q7)
  AMP + ATP = 2 ADP [RHEA:12973]

Sub-pathway: AMP from adenine
Step 1 of 1: adenine phosphoribosyltransferase (EC 2.4.2.7). Genes: apt (CQA63_07540, A0A3D8I236)
  AMP + diphosphate = 5-phospho-alpha-D-ribose 1-diphosphate + adenine [RHEA:16609]
